EMBL GEMs Capnocytophaga canis CcD38: Pyruvate metabolism
Organism: Capnocytophaga canis CcD38
4 reactions and 5 genes.
The model file names no subsystems; reactions are grouped by the subsystem or pathway that their identifiers have in BiGG, VMH, KEGG or MetaCyc, so a group may be only a fragment of its pathway.

- Acetate + ATP <=> Acetyl phosphate + ADP in the cytosol. Acetate kinase (EC 2.7.2.15), encoded by ACF3OB_RS01340 [WP_042009002_1].
- Acetyl-CoA + Phosphate <=> Acetyl phosphate + CoA in the cytosol. Phosphotransacetylase (EC 2.3.1.8), encoded by pta [WP_042344339_1].
- Acetate + ATP + CoA => Acetyl-CoA + AMP + Diphosphate in the cytosol. Acetyl-CoA synthetase (EC 6.2.1.1), encoded by WP_082021448.1.
- CoA + Pyruvate => Acetyl-CoA + Formate in the cytosol. Pyruvate formate lyase (EC 2.3.1.54), encoded by WP_042009039.1 or (WP_042009039.1 and WP_042342838.1).